Pathway: Various types of N-glycan biosynthesis - Gasterosteus aculeatus (three-spined stickleback)
KEGG pathway gat00513
Organism: Gasterosteus aculeatus (three-spined stickleback) (Eukaryotes > Animals > Fishes > other Teleostei)
Derived from the reference map by orthology, which does not show that the pathway is active here.
Class: Metabolism > Glycan biosynthesis and metabolism

## Reactions
* (Glc)3 (GlcNAc)2 (Man)9 (PP-Dol)1 + Protein asparagine => Dolichyl diphosphate + (Glc)3 (GlcNAc)2 (Man)9 (Asn)1. Protein asparagine + G00008 <=> Dolichyl diphosphate + G00009 (R05976, EC 2.4.99.18). Catalysed by dolichyl-diphosphooligosaccharide---protein glycosyltransferase subunit 4: ost4 (120807848); dolichyl-diphosphooligosaccharide---protein glycosyltransferase: 120810931, stt3a (120822766), 120826197; dolichyl-diphosphooligosaccharide---protein glycosyltransferase subunit 1 (ribophorin I): rpn1 (120835446); dolichyl-diphosphooligosaccharide---protein glycosyltransferase subunit 2 (ribophorin II): rpn2 (120835491); dolichyl-diphosphooligosaccharide---protein glycosyltransferase subunit DAD1/OST2: dad1 (120816170); dolichyl-diphosphooligosaccharide---protein glycosyltransferase subunit DDOST/WBP1: ddost (120829325); dolichyl-diphosphooligosaccharide---protein glycosyltransferase subunit MAGT1/TUSC3: magt1 (120817961), tusc3 (120825634); oligosaccharyltransferase complex subunit OSTC: ostc (120821496); transmembrane protein 258: tmem258 (120808826); dolichyl-diphosphooligosaccharide--protein glycosyltransferase subunit KCP2: krtcap2 (120810522).
* (GlcNAc)2 (Man)9 (Asn)1 => (GlcNAc)2 (Man)8 (Asn)1. H2O + G00011 <=> D-Mannose + G10694 (R06722, EC 3.2.1.209). Catalysed by endoplasmic reticulum Man9GlcNAc2 1,2-alpha-mannosidase: man1b1b (120830398), man1b1a (120831937).
* (GlcNAc)2 (Man)8 (Asn)1 => (GlcNAc)2 (Man)5 (Asn)1. G10694 + 3 H2O <=> G00012 + 3 D-Mannose (R12479, EC 3.2.1.113). Catalysed by mannosyl-oligosaccharide alpha-1,2-mannosidase: man1a1 (120807946), 120810003, man1a2 (120833620).
* (GlcNAc)2 (Man)5 (Asn)1 => (GlcNAc)3 (Man)5 (Asn)1. UDP-N-acetyl-D-glucosamine + G00012 <=> UDP + G00013 (R05983, EC 2.4.1.101). Catalysed by alpha-1,3-mannosyl-glycoprotein beta-1,2-N-acetylglucosaminyltransferase: mgat1a (120810986), mgat1b (120826408).
* (GlcNAc)3 (Man)5 (Asn)1 => (GlcNAc)3 (Man)3 (Asn)1. G00013 + 2 H2O <=> G00014 + 2 alpha-D-Mannose (R05984, EC 3.2.1.114). Catalysed by alpha-mannosidase II: man2a2 (120809442), 120812180, man2a1 (120831692).
* (GlcNAc)3 (Man)3 (Asn)1 => (GlcNAc)4 (Man)3 (Asn)1. UDP-N-acetyl-D-glucosamine + G00014 <=> UDP + G00015 (R05985, EC 2.4.1.143). Catalysed by alpha-1,6-mannosyl-glycoprotein beta-1,2-N-acetylglucosaminyltransferase: 120807798, mgat2 (120808197).
* (GlcNAc)4 (Man)3 (Asn)1 => Core fucose. GDP-L-fucose + G00015 <=> GDP + Core fucose (R05988, EC 2.4.1.68). Catalysed by glycoprotein 6-alpha-L-fucosyltransferase: fut8b (120808092).
* Core fucose => (Gal)2 (GlcNAc)4 (LFuc)1 (Man)3 (Asn)1. 2 UDP-D-galactose + Core fucose <=> 2 UDP + G00017 (R05989, EC 2.4.1.38). Catalysed by beta-1,4-galactosyltransferase 1: 120811611, b4galt1l (120817303); beta-1,4-galactosyltransferase 2: b4galt2 (120816058); beta-1,4-galactosyltransferase 3: si:dkey-199f5.8 (120810580), b4galt3 (120829516).
* (GlcNAc)3 (Man)3 (Asn)1 => (GlcNAc)3 (LFuc)1 (Man)3 (Asn)1. GDP-L-fucose + G00014 <=> GDP + G10770 (R09319, EC 2.4.1.68). Catalysed by glycoprotein 6-alpha-L-fucosyltransferase: fut8b.
* (Gal)1 (GlcNAc)3 (LFuc)1 (Man)3 (Asn)1 => (Gal)1 (GlcNAc)2 (LFuc)1 (Man)3 (Asn)1. G13057 + H2O <=> N-Acetyl-D-glucosamine + G13058 (R09323, EC 3.2.1.52). Catalysed by hexosaminidase: hexdc (120819158).
* UDP-N-acetyl-D-glucosamine + N-Acetyl-D-glucosaminyldiphosphodolichol <=> UDP + N,N'-Chitobiosyldiphosphodolichol (R05970, EC 2.4.1.141). Catalysed by beta-1,4-N-acetylglucosaminyltransferase: alg13 (120824589).
* GDP-D-mannose + N,N'-Chitobiosyldiphosphodolichol <=> GDP + G00003 (R05972, EC 2.4.1.142). Catalysed by beta-1,4-mannosyltransferase: alg1 (120827557).
* GDP-D-mannose + G00003 <=> GDP + G00004 (R05973, EC 2.4.1.132). Catalysed by alpha-1,3/alpha-1,6-mannosyltransferase: alg2 (120810628).
* UDP-N-acetyl-D-glucosamine + G00015 <=> UDP + G00020 (R05987, EC 2.4.1.145). Catalysed by alpha-1,3-mannosylglycoprotein beta-1,4-N-acetylglucosaminyltransferase A/B: mgat4b (120816928), mgat4a (120833989).
* G00005 + GDP-D-mannose <=> G10526 + GDP (R06127, EC 2.4.1.131). Catalysed by alpha-1,2-mannosyltransferase: alg11 (120821231), 120834188.
* G10526 + GDP-D-mannose <=> G00006 + GDP (R06128, EC 2.4.1.131). Catalysed by alpha-1,2-mannosyltransferase: alg11, 120834188.
* GDP-D-mannose + G00004 <=> GDP + G00005 (R06238, EC 2.4.1.257). Catalysed by alpha-1,3/alpha-1,6-mannosyltransferase: alg2.
* Dolichyl phosphate D-mannose + G00006 <=> Dolichyl phosphate + G10595 (R06258, EC 2.4.1.258). Catalysed by alpha-1,3-mannosyltransferase: alg3 (120815564).
* Dolichyl phosphate D-mannose + G10596 <=> Dolichyl phosphate + G10597 (R06260, EC 2.4.1.260). Catalysed by alpha-1,6-mannosyltransferase: alg12 (120817156).
* Dolichyl phosphate D-mannose + G10597 <=> Dolichyl phosphate + G00007 (R06261, EC 2.4.1.261). Catalysed by alpha-1,2-mannosyltransferase: alg9 (120821358).

## Interactions and regulation (reference wiring, genes placed by orthology)
* man1b1b/man1b1a is linked to man1a1/man1a2/120810003 [MAN1A_C] (relation type not given).
* man1a1/man1a2/120810003 [MAN1A_C] is linked to mgat1a/mgat1b (relation type not given).
* mgat1a/mgat1b is linked to man2a2/man2a1/120812180 [MAN2] (relation type not given).
* man2a2/man2a1/120812180 [MAN2] is linked to mgat2/120807798 [MGAT2] (relation type not given).

## Other genes on the map
* st3gal3b (120815902): ST3 beta-galactoside alpha-2,3-sialyltransferase 3b isoform X1 [K00781; EC 2.4.3.6]
* st3gal3a (120824016): ST3 beta-galactoside alpha-2,3-sialyltransferase 3a isoform X1 [K00781; EC 2.4.3.6]
* b4galnt3b (120809787): beta-1,4-N-acetylgalactosaminyltransferase 3 [K09656; EC 2.4.1.244]
* 120808958: N-acetyl-beta-glucosaminyl-glycoprotein 4-beta-N-acetylgalactosaminyltransferase 1-like [K09657; EC 2.4.1.244]
* 120812247: N-acetyl-beta-glucosaminyl-glycoprotein 4-beta-N-acetylgalactosaminyltransferase 1-like isoform X1 [K09657; EC 2.4.1.244]
* 120808059: carbohydrate 4-sulfotransferase 8 [K09672; EC 2.8.2.-]
* hexa (120808882): beta-hexosaminidase subunit alpha isoform X1 [K12373; EC 3.2.1.52]
* hexb (120831673): beta-hexosaminidase subunit beta isoform X1 [K12373; EC 3.2.1.52]
* 120809353: alpha-1,3-mannosyl-glycoprotein 4-beta-N-acetylglucosaminyltransferase C-like [K13748; EC 2.4.1.201, 2.4.1.145]
* mgat4c (120809461): alpha-1,3-mannosyl-glycoprotein 4-beta-N-acetylglucosaminyltransferase C [K13748; EC 2.4.1.201, 2.4.1.145]
* 120828980: alpha-1,3-mannosyl-glycoprotein 4-beta-N-acetylglucosaminyltransferase C-like [K13748; EC 2.4.1.201, 2.4.1.145]

## Modules complete in this genome
* N-glycosylation by oligosaccharyltransferase (M00072)
